N-acetylneuraminate degradation in Streptococcus ferus

Class: Amino-sugar metabolism. Proteins placed by automatic annotation (unreviewed entries).

Sub-pathway: D-fructose 6-phosphate from N-acetylneuraminate
Step 5 of 5: glucosamine-6-phosphate deaminase (EC 3.5.99.6). Genes: nagB (NCTC12278_00586, A0A2X3W7R7)
  alpha-D-glucosamine 6-phosphate + H2O = beta-D-fructose 6-phosphate + NH4(+) [RHEA:12172]
